# Hippo signaling pathway - fly - Apis mellifera (honey bee)
KEGG pathway ame04391
Organism: Apis mellifera (honey bee) (Eukaryotes > Animals > Insects > Hymenoptera)
Derived from the reference map by orthology, which does not show that the pathway is active here.
Class: Environmental Information Processing > Signal transduction

Hippo signaling is an evolutionarily conserved signaling pathway that controls organ size during development from flies to humans. The core of the drosophila pathway is a kinase cascade consisting of four proteins including Hippo, Salvador, Warts and Mats. Upon activation by stimuli such as high cell density in cell culture, the Hippo pathway kinase cascade phosphorylates and inhibits the transcriptional co-activator Yorkie, thereby promoting cell apoptosis and restricting organ size overgrowth. When the Hippo pathway is inactivated, Yorkie translocates into the nucleus to bind to transcriptional factors to promote cell growth and proliferation.

## Interactions and regulation (reference wiring, genes placed by orthology)
* ds binds ft.
* ft indirectly inhibits dachs.
* uncharacterized LOC412108 activates ft by phosphorylation.
* lft activates ft.
* l(2)gl inhibits aPKC.
* 409084 [RERE] binds ft.
* app indirectly activates dachs.

## Genes
* lft (551265): protein limb expression 1 homolog [K16673]
* ds (408767): protein dachsous isoform X1 [K16507]
* ft (410009): cadherin-related tumor suppressor isoform X1 [K16669]
* uncharacterized LOC412108 (412108): casein kinase I isoform X1 [K08960; EC 2.7.11.1]
* 409084: arginine-glutamic acid dipeptide repeats protein isoform X2 [K05628]
* app (412051): palmitoyltransferase app isoform X1 [K16675; EC 2.3.1.225]
* 412617: thyroid receptor-interacting protein 6 isoform X1 [K16676]
* dachs (551706): unconventional myosin-IXb isoform X1 [K16677]
* l(2)gl (409348): lethal(2) giant larvae protein homolog 1 isoform X2 [K06094]
* aPKC (413834): atypical protein kinase [K06069; EC 2.7.11.13]
